Amino acid metabolism

Organism: Chlamydomonas reinhardtii
Source: Plant Reactome R-CRE-2744343; GO: amino acid metabolic process (GO:0006520)

Inferred computationally, by protein orthology, from the curated rice pathway; names of forms and residue numbers follow that pathway's proteins.

Parent pathway: Metabolism and regulation
Sub-pathways:
- Citrulline-nitric oxide cycle
- Methionine salvage pathway
- S-adenosyl-L-methionine cycle
- Amino acid biosynthesis
- Amino acid catabolism

Members (sub-pathways included) (105): CHLRE_01g004300v5, CHLRE_01g004500v5, CHLRE_01g015000v5, CHLRE_01g022650v5, CHLRE_01g036850v5, CHLRE_01g050100v5, CHLRE_02g073200v5, CHLRE_02g077350v5, CHLRE_02g079700v5, CHLRE_02g081400v5, CHLRE_02g082200v5, CHLRE_02g082250v5, CHLRE_02g091200v5, CHLRE_02g091850v5, CHLRE_02g097000v5, CHLRE_02g103850v5, CHLRE_02g105500v5, CHLRE_02g107300v5, CHLRE_02g113200v5, CHLRE_02g142146v5, CHLRE_02g143250v5, CHLRE_02g144800v5, CHLRE_02g146250v5, CHLRE_02g147302v5, CHLRE_03g145747v5, CHLRE_03g146187v5, CHLRE_03g146527v5, CHLRE_03g154550v5, CHLRE_03g155200v5, CHLRE_03g162550v5, CHLRE_03g165700v5, CHLRE_03g171300v5, CHLRE_03g172850v5, CHLRE_03g180750v5, CHLRE_03g204250v5, CHLRE_03g205900v5, CHLRE_03g206600v5, CHLRE_04g217929v5, CHLRE_05g232002v5, CHLRE_05g245900v5, CHLRE_06g250200v5, CHLRE_06g252650v5, CHLRE_06g257950v5, CHLRE_06g258733v5, CHLRE_06g261800v5, CHLRE_06g278163v5, CHLRE_06g293950v5, CHLRE_06g296400v5, CHLRE_06g306601v5, CHLRE_06g308500v5, CHLRE_06g311050v5, CHLRE_07g343700v5, CHLRE_07g354200v5, CHLRE_08g368950v5, CHLRE_08g380201v5, CHLRE_09g386758v5, CHLRE_09g389689v5, CHLRE_09g398993v5, CHLRE_09g399030v5, CHLRE_09g410650v5, CHLRE_09g416050v5, CHLRE_10g423550v5, CHLRE_10g429150v5, CHLRE_10g434750v5, CHLRE_10g436350v5, CHLRE_10g451900v5, CHLRE_10g458500v5, CHLRE_10g466750v5, CHLRE_11g474800v5, CHLRE_12g485150v5, CHLRE_12g495300v5, CHLRE_12g500150v5, CHLRE_12g514050v5, CHLRE_12g519000v5, CHLRE_12g520350v5, CHLRE_12g525650v5, CHLRE_12g528700v5, CHLRE_12g530600v5, CHLRE_12g530650v5, CHLRE_12g537200v5, CHLRE_12g539900v5, CHLRE_12g543350v5, CHLRE_12g543400v5, CHLRE_13g576650v5, CHLRE_13g578750v5, CHLRE_13g592200v5, CHLRE_13g602350v5, CHLRE_13g605650v5, CHLRE_13g607050v5, CHLRE_14g620300v5, CHLRE_14g630859v5, CHLRE_16g664550v5, CHLRE_16g666050v5, CHLRE_16g669550v5, CHLRE_16g672385v5, CHLRE_16g675650v5, CHLRE_16g685550v5, CHLRE_16g694850v5, CHLRE_16g695100v5, CHLRE_17g723550v5, CHLRE_17g726750v5, CHLRE_17g728800v5, CHLRE_17g732802v5, CHLRE_17g734200v5, CHLRE_18g749447v5